DTTP biosynthesis in Sphingobacterium detergens

Class: Pyrimidine metabolism. Proteins placed by automatic annotation (unreviewed entries).

Member: thymidylate synthase (EC 2.1.1.45). Genes: thyA (DFQ12_2823, A0A420B7E9)
  dUMP + (6R)-5,10-methylene-5,6,7,8-tetrahydrofolate = 7,8-dihydrofolate + dTMP [RHEA:12104]
